S-methyl-5-thio-α-D-ribose 1-phosphate degradation I

Organism: Capsella grandiflora
Source: CgrandifloraCyc enzyme list, placed on PMN pathways by enzyme name (computationally predicted pathway/genome database)

Reactions in order:
1. S-methyl-5-thio-α-D-ribose 1-phosphate => 5-(methylsulfanyl)-ribulose 1-phosphate (EC 5.3.1.23; 5.3.1.23-RXN)
   no enzyme is linked to this step in the database
2. 5-(methylsulfanyl)-ribulose 1-phosphate => 5-(methylsulfanyl)-2,3-dioxopentyl 1-phosphate + H2O (EC 4.2.1.109; R145-RXN)
   enzyme: methylthioribulose-1-phosphate dehydratase, encoded by Cagra.2460s0047
3. 5-(methylsulfanyl)-2,3-dioxopentyl 1-phosphate => H+ + 2-hydroxy-5-(methylsulfanyl)-3-oxopent-1-enyl 1-phosphate (EC 5.3.2.5; R82-RXN)
   enzyme: 2,3-diketo-5-methylthio-1-phosphopentane enolase, encoded by Cagra.2460s0047
4. 2-hydroxy-5-(methylsulfanyl)-3-oxopent-1-enyl 1-phosphate + H2O => 1,2-dihydroxy-5-(methylsulfanyl)pent-1-en-3-one + phosphate (EC 3.1.3.87; R83-RXN)
   enzyme: 2-hydroxy-3-keto-5-methylthiopentenyl-1- phosphate phosphatase, encoded by Cagra.2460s0047
5. 1,2-dihydroxy-5-(methylsulfanyl)pent-1-en-3-one + dioxygen => H+ + 4-(methylsulfanyl)-2-oxobutanoate + formate (EC 1.13.11.54; R147-RXN)
   enzyme: 1,2-dihydroxy-5-(methylthio)pent-1-en-3-one:oxygen oxidoreductase (formate-forming), encoded by Cagra.1511s0005, Cagra.3395s0001, Cagra.3395s0003, Cagra.6369s0006
6. 2-oxoglutaramate + L-methionine <=> L-glutamine + 4-(methylsulfanyl)-2-oxobutanoate (EC 2.6.1; RXN-15650)
   enzyme: 2-oxo-4-methylthiobutanoate-glutamine aminotransferase, encoded by Cagra.0096s0067
7. 2-oxoglutaramate + H2O => 2-oxoglutarate + ammonium (EC 3.5.1.3, 3.5.1.111; RXN-13072)
   no enzyme is linked to this step in the database

Genes (6): Cagra.2460s0047, Cagra.1511s0005, Cagra.3395s0001, Cagra.3395s0003, Cagra.6369s0006, Cagra.0096s0067

Identifier: PWY-4361
Pathway class: S-methyl-5-thio-α-D-ribose 1-phosphate Degradation
Part of: L-methionine salvage cycle II (plants)
Linked pathways: S-methyl-5-thio-α-D-ribose 1-phosphate -> S-methyl-5'-thioadenosine degradation II; L-methionine -> S-adenosyl-L-methionine biosynthesis

Summary (from the reference record of this pathway):
General Background Polyamines, organic molecules with multiple amino groups, are critical for proper regulation of the cell cycle, and are synthesized in large amounts in rapidly growing cells. During polyamine synthesis L-methionine is consumed through the utilization of S-adenosyl-L-methionine (SAM), in a reaction that releases S-methyl-5'-thioadenosine (MTA) (see the pathway spermidine biosynthesis I for an example). MTA is a strong inhibitor of polyamine biosynthesis and transmethylation reactions, and its concentration is tightly regulated. This control is achieved through the methionine salvage I (bacteria and plants) pathway, where MTA is recycled through a series of reactions that convert its 5-methylthio-D-ribose moiety to L-methionine. About This Pathway The methionine salvage pathway is found in a wide variety of organisms, including bacteria, protozoa, plants and mammals. It has been partially characterized for a number of organisms, including rat [PMID 7852397, 7068632, 7007366], plants, yeast [PMID 3906034], bacteria and protozal parasites [PMID 8585735, 11443076]. The best characterized pathway is from the Gram-negative bacterium Klebsiella pneumoniae [PMID 8694776, 11371200, 9880484, 7852397, 8227039]. However, the initial steps of the methionine salvage pathway, between S-methyl-5'-thioadenosine (MTA) and 5-methylthioribulose-1-phosphate (MTRP), are different between microorganisms (such as the bacteria Klebsiella pneumoniae [PMID 8694776] and Bacillus subtilis [PMID 12022921]), protozoa (such as Giardia intestinalis and Plasmodium falciparum [PMID 2854458]) and mammalian cells. This pathway shows the methionine salvage pathway utilized by most bacteria. In all cases, MTRP is subsequently recycled to L-methionine by the same route. This metabolic differences in the first step of the pathway are being exploited for developing new drugs targeted against pathogenic microorganisms that utilize the MTA nucleosidase-MTR kinase pathway [PMID 2854458, 2153115, 1929327]. MTRP is coverted to 5-(methylthio)-2,3-dioxopentyl phosphate by the extraction of a water molecule, and the later is converted to 1,2-dihydroxy-5-(methylthio)pent-1-en-3-one by the enzyme 2,3-diketo-5-methylthiopentyl-1-phosphate enolase, which at least in some strains, such as Bacillus subtilis, is a member of the RubisCO protein family [PMID 17352497]. 1,2-dihydroxy-5-(methylthio)pent-1-en-3-one can be oxidized to 2-oxo-4-methylthiobutanoate (KMTB) non-enzymatically in the presence of air [PMID 7852397]. However, in the cell this reaction is catalyzed by the enzyme acireductone dioxygenase [Ni(II)-requiring] [PMID 11371200, 9880484]. It is yet unknown whether the non-enzymatic reaction occurs in vivo [PMID 7852397]. 1,2-dihydroxy-5-(methylthio)pent-1-en-3-one can also be oxidized to formate and 3-S-methylmercaptopropionate, which is a shunt of the methionine salvage pathway (see methylthiopropionate biosynthesis) [PMID 11371200, 9880484, 7852397]. Interestingly, the two reactions are catalyzed by enzymes that share a common polypeptide sequence and differ only in the metal ion present. The Fe-ARD enzyme catalyzes the conversion to 2-oxo-4-methylthiobutanoate, while the Ni-ARD enzyme produces 3-S-methylmercaptopropionate [PMID 12022880]. The purpose of this off-pathway reaction is yet unknown; it may, however, provide a mechanism for regulating L-methionine levels in vivo [PMID 11371200]. This Pathway in Plants: In plants, this methionine recycling pathway is known as the MTA or Yang Cycle. While studying the production of ethylene in apple fruit tissue, Baur and Yang noted that, although methionine was in quantities sufficient for the production of ethylene only for a few hours, ethylene was being produced for months. Since no volatile sulfur was detected, it was postulated that it was recycled to replenish the methionine pool. It was later shown that the methylthio group of MTA was recycled to methionine via 5'-methylthioribose (MTR) and 5'-methylthioribose-1-phosphate (MTR-1-P). It was initially thought that this methylthio group was transferred to a four carbon acceptor molecule such as homoserine to regenerate methionine. Later studies however showed that in plants, like in yeast cells, rat liver and bacterial extracts, the ribose moiety of MTA was also incorporated into the 2-aminobutyrate moiety of methionine. In animals, MTA is also recycled to methionine but not through the production of MTR. Instead, MTA is phosphorolytically cleaved by MTA phosphorylase (EC 2.4.2.28) to yield MTR-1-P. Although the participation of α-keto-γ-methylthiobutyric acid (KMB) as an intermediate in the Yang Cycle has been demonstrated in avocado extracts, little is known of the exact nature of the intermediates involved in the rest of the cycle. Key Notes on the plant Enzymes: Few enzymes have been characterized in plants for this pathway, and even fewer have been characterized with nucleic and/or protein sequences. The section of the pathway from SAM to MTR is fairly well characterized with enzymes purified from several species: methionine-adenosyltransferases (SAM), ACC synthases, MTA nucleosidases and MTR kinases. The latter part of the pathway, leading to the formation of KMB, has proven elusive. The conversion of KMB to methionine appears to occur rapidly as KMB does not seem to accumulate in plants. Recently, an enzyme from rice catalyzing the Fe2+-acireductone dioxygenase step (EC 1.13.11.54) has been isolated. This enzyme appears to have a preference for Fe2+ rather than Ni2+ suggesting the enzyme might be involved mostly in the methionine salvage I (bacteria and plants) rather than the shunt pathway producing the cytotoxic compound 3-S-methylthiopropionate (methylthiopropionate biosynthesis) [PMID 16297065]. Review: [PMID 19946895]
